One subsystem of KBase model GCF_000300075.1, a genome-scale metabolic model of Candidatus Portiera aleyrodidarum BT-B-HRs: 17 reactions and 15 genes.
The model file names no subsystems; reactions are grouped by the subsystem or pathway that their identifiers have in BiGG, VMH, KEGG or MetaCyc, so a group may be only a fragment of its pathway.

1. ATP:shikimate 3-phosphotransferase, EC 2.7.1.71
   ATP + Shikimate <=> ADP + H+ + 3-phosphoshikimate  (cytosol)
   Genes: C530_RS00835
   KEGG R02412

2. Phosphoenolpyruvate:3-phosphoshikimate 5-O-(1-carboxyvinyl)-transferase, EC 2.5.1.19
   Phosphoenolpyruvate + 3-phosphoshikimate <=> Phosphate + 5-O--1-Carboxyvinyl-3-phosphoshikimate  (cytosol)
   Genes: C530_RS00755
   KEGG R03460

3. 5-O-(1-Carboxyvinyl)-3-phosphoshikimate phosphate-lyase (chorismate-forming), EC 4.2.3.5
   5-O--1-Carboxyvinyl-3-phosphoshikimate => Phosphate + Chorismate  (cytosol)
   Genes: C530_RS00790
   KEGG R01714

4. Chorismate pyruvate-lyase (amino-accepting), EC 4.1.3.27
   L-Glutamine + Chorismate <=> Pyruvate + L-Glutamate + H+ + Anthranilate  (cytosol)
   Genes: C530_RS01250 and C530_RS01245
   KEGG R00986

5. N-(5-Phospho-D-ribosyl)anthranilate:pyrophosphate phosphoribosyl-transferase, EC 2.4.2.18
   Anthranilate + PRPP => PPi + H+ + N-5-phosphoribosyl-anthranilate  (cytosol)
   Genes: C530_RS01255
   KEGG R01073

6. N-(5-Phospho-beta-D-ribosyl)anthranilate ketol-isomerase, EC 5.3.1.24
   N-5-phosphoribosyl-anthranilate <=> 1-(2-carboxyphenylamino)-1-deoxyribulose 5-phosphate  (cytosol)
   Genes: C530_RS00185
   KEGG R03509

7. 1-(2-Carboxyphenylamino)-1-deoxy-D-ribulose-5-phosphate carboxy-lyase(cyclizing), EC 4.1.1.48
   H+ + 1-(2-carboxyphenylamino)-1-deoxyribulose 5-phosphate => H2O + CO2 + Indoleglycerol phosphate  (cytosol)
   Genes: C530_RS01260
   KEGG R03508

8. (1S,2R)-1-C-(indol-3-yl)glycerol 3-phosphate D-glyceraldehyde-3-phosphate-lyase, EC 4.1.2.8, 4.2.1.20
   Indoleglycerol phosphate <=> Glyceraldehyde3-phosphate + indol  (cytosol)
   Genes: C530_RS01165 and C530_RS01170
   KEGG R02340

9. L-serine hydro-lyase (adding indole; L-tryptophan-forming), EC 4.2.1.122, 4.2.1.20
   L-Serine + indol => H2O + L-Tryptophan  (cytosol)
   Genes: C530_RS01165 and C530_RS01170
   KEGG R00674

10. chorismate pyruvate-lyase (amino-accepting; anthranilate-forming), EC 4.1.3.27
   NH3 + Chorismate => H2O + Pyruvate + H+ + Anthranilate  (cytosol)
   Genes: C530_RS01245 and C530_RS01250
   KEGG R00985

11. Chorismate pyruvatemutase, EC 5.4.99.5
   Chorismate => Prephenate  (cytosol)
   KEGG R01715

12. prephenate hydro-lyase (decarboxylating; phenylpyruvate-forming), EC 4.2.1.51, 4.2.1.91
   H+ + Prephenate => H2O + CO2 + Phenylpyruvate  (cytosol)
   Genes: C530_RS00760
   KEGG R01373

13. Prephenate:NAD+ oxidoreductase(decarboxylating), EC 1.3.1.12
   NAD + Prephenate => NADH + CO2 + p-hydroxyphenylpyruvate  (cytosol)
   KEGG R01728

14. Shikimate:NADP+ 3-oxidoreductase, EC 1.1.1.25, 1.1.1.282
   NADP + Shikimate <=> NADPH + H+ + 3-Dehydroshikimate  (cytosol)
   Genes: C530_RS01065
   KEGG R02413

15. Phosphoenolpyruvate:D-erythrose-4-phosphate C-(1-carboxyvinyl)transferase (phosphate hydrolysing, 2-carboxy-2-oxoethyl-forming), EC 2.5.1.54, 4.1.2.15
   H2O + Phosphoenolpyruvate + D-Erythrose4-phosphate => Phosphate + DAHP  (cytosol)
   Genes: C530_RS00865
   KEGG R01826

16. 2-Dehydro-3-deoxy-D-arabino-heptonate 7-phosphate phosphate-lyase (cyclyzing), EC 4.2.3.4
   DAHP => Phosphate + 5-Dehydroquinate  (cytosol)
   Genes: C530_RS00830
   KEGG R03083

17. 3-Dehydroquinate hydro-lyase, EC 4.2.1.10
   5-Dehydroquinate => H2O + 3-Dehydroshikimate  (cytosol)
   Genes: C530_RS01020
   KEGG R03084

Subsystem: Phenylalanine, tyrosine and tryptophan biosynthesis